Terpenoid backbone biosynthesis in Paeniclostridium sordellii E204
Subsystem of AGORA2 Paeniclostridium sordellii E204, a genome-scale metabolic model of Paeniclostridium sordellii E204, version 2.01. It holds 14 reactions and 10 genes.
Reactions are grouped by the subsystem they have in other AGORA2 strains.

1. 1-deoxy-D-xylulose 5-phosphate synthase, EC 4.1.3.37
   Glyceraldehyde 3-phosphate + proton + Pyruvate => Carbon dioxide + 1-deoxy-D-xylulose 5-phosphate  (cytoplasm)
   Genes: Paeniclostridium_sordellii_E204__.RAST.CDS.3013 or Paeniclostridium_sordellii_E204__.RAST.CDS.2306
   MetaNetX MNXR55306

2. 1-deoxy-D-xylulose reductoisomerase, reversible, EC 1.1.1.267
   1-deoxy-D-xylulose 5-phosphate + proton + Nicotinamide adenine dinucleotide phosphate - reduced <=> 2-C-methyl-D-erythritol 4-phosphate + Nicotinamide adenine dinucleotide phosphate  (cytoplasm)
   Genes: Paeniclostridium_sordellii_E204__.RAST.CDS.2000
   MetaNetX MNXR1818

3. 2-C-methyl-D-erythritol 4-phosphate cytidylyltransferase, EC 2.7.7.60
   2-C-methyl-D-erythritol 4-phosphate + CTP + proton => 4-(cytidine 5-diphospho)-2-C-methyl-D-erythritol + Diphosphate  (cytoplasm)
   Genes: Paeniclostridium_sordellii_E204__.RAST.CDS.1763
   MetaNetX MNXR69431

4. 4-(cytidine 5-diphospho)-2-C-methyl-D-erythritol kinase, EC 2.7.1.148
   4-(cytidine 5-diphospho)-2-C-methyl-D-erythritol + ATP => 2-phospho-4-(cytidine 5-diphospho)-2-C-methyl-D-erythritol + ADP + proton  (cytoplasm)
   Genes: Paeniclostridium_sordellii_E204__.RAST.CDS.3185
   MetaNetX MNXR1102

5. 2-C-methyl-D-erythritol 2,4-cyclodiphosphate synthase, EC 4.6.1.12
   2-phospho-4-(cytidine 5-diphospho)-2-C-methyl-D-erythritol => 2-C-methyl-D-erythritol 2,4-cyclodiphosphate + CMP  (cytoplasm)
   Genes: Paeniclostridium_sordellii_E204__.RAST.CDS.1764
   MetaNetX MNXR3474

6. 2C-methyl-D-erythritol 2,4 cyclodiphosphate dehydratase, EC 1.17.7.1
   2-C-methyl-D-erythritol 2,4-cyclodiphosphate + Nicotinamide adenine dinucleotide - reduced => 1-hydroxy-2-methyl-2-(E)-butenyl 4-diphosphate + Water + Nicotinamide adenine dinucleotide  (cytoplasm)
   Genes: Paeniclostridium_sordellii_E204__.RAST.CDS.1998
   MetaNetX MNXR55700

7. 1-hydroxy-2-methyl-2-(E)-butenyl 4-diphosphate reductase (dmpp), EC 1.17.1.2
   1-hydroxy-2-methyl-2-(E)-butenyl 4-diphosphate + proton + Nicotinamide adenine dinucleotide - reduced => Dimethylallyl diphosphate + Water + Nicotinamide adenine dinucleotide  (cytoplasm)
   Genes: Paeniclostridium_sordellii_E204__.RAST.CDS.421
   MetaNetX MNXR68731

8. 4-hydroxy-3-methylbut-2-enyl diphosphate reductase (NADP), reversible, EC 1.17.1.2
   1-hydroxy-2-methyl-2-(E)-butenyl 4-diphosphate + proton + Nicotinamide adenine dinucleotide phosphate - reduced <=> Dimethylallyl diphosphate + Water + Nicotinamide adenine dinucleotide phosphate  (cytoplasm)
   Genes: Paeniclostridium_sordellii_E204__.RAST.CDS.421
   MetaNetX MNXR71767

9. 1-hydroxy-2-methyl-2-(E)-butenyl 4-diphosphate reductase (ipdp), EC 1.17.1.2
   1-hydroxy-2-methyl-2-(E)-butenyl 4-diphosphate + proton + Nicotinamide adenine dinucleotide - reduced => Water + Isopentenyl diphosphate + Nicotinamide adenine dinucleotide  (cytoplasm)
   Genes: Paeniclostridium_sordellii_E204__.RAST.CDS.421
   MetaNetX MNXR55660

10. geranylgeranyltranstransferase, EC 2.5.1.81
   2-trans,6-trans,10-trans-geranylgeranyl diphosphate(3-) + Isopentenyl diphosphate => all-trans-Pentaprenyl diphosphate + Diphosphate  (cytoplasm)
   Genes: Paeniclostridium_sordellii_E204__.RAST.CDS.2532 or Paeniclostridium_sordellii_E204__.RAST.CDS.2629
   MetaNetX MNXR71442

11. trans-pentaprenyltranstransferase, EC 2.5.1.90
   Isopentenyl diphosphate + all-trans-Pentaprenyl diphosphate => all-trans-Hexaprenyl diphosphate + Diphosphate  (cytoplasm)
   Genes: Paeniclostridium_sordellii_E204__.RAST.CDS.2532 or Paeniclostridium_sordellii_E204__.RAST.CDS.2629
   MetaNetX MNXR74519

12. trans-hexaprenyltranstransferase, EC 2.5.1.30
   all-trans-Hexaprenyl diphosphate + Isopentenyl diphosphate => all-trans-Heptaprenyl diphosphate + Diphosphate  (cytoplasm)
   Genes: unknown gene and (Paeniclostridium_sordellii_E204__.RAST.CDS.2532 or Paeniclostridium_sordellii_E204__.RAST.CDS.2629)
   MetaNetX MNXR69238

13. all-trans-Heptaprenyltransferase, EC 2.5.1.90
   all-trans-Heptaprenyl diphosphate + Isopentenyl diphosphate => all-trans-Octaprenyl diphosphate + Diphosphate  (cytoplasm)
   MetaNetX MNXR74518

14. isopentenyl-diphosphateNAD(P)+ oxidoreductase, EC 1.17.1.2
   1-hydroxy-2-methyl-2-(E)-butenyl 4-diphosphate + proton + Nicotinamide adenine dinucleotide phosphate - reduced => Water + Isopentenyl diphosphate + Nicotinamide adenine dinucleotide phosphate  (cytoplasm)
   Genes: Paeniclostridium_sordellii_E204__.RAST.CDS.421
   MetaNetX MNXR57060

Genes: Paeniclostridium_sordellii_E204__.RAST.CDS.3185, Paeniclostridium_sordellii_E204__.RAST.CDS.421, Paeniclostridium_sordellii_E204__.RAST.CDS.2000, Paeniclostridium_sordellii_E204__.RAST.CDS.3013, Paeniclostridium_sordellii_E204__.RAST.CDS.2306, Paeniclostridium_sordellii_E204__.RAST.CDS.2532, Paeniclostridium_sordellii_E204__.RAST.CDS.2629, Paeniclostridium_sordellii_E204__.RAST.CDS.1998, Paeniclostridium_sordellii_E204__.RAST.CDS.1764, Paeniclostridium_sordellii_E204__.RAST.CDS.1763